Organism: Leptonema illini DSM 21528. Proteins placed by automatic annotation (unreviewed entries).

Sub-pathway: sn-glycerol 3-phosphate from glycerol
Step 1 of 1: glycerol kinase (EC 2.7.1.30). Genes: glpK (Lepil_1803, H2CDF3)
  glycerol + ATP = sn-glycerol 3-phosphate + ADP + H(+) [RHEA:21644]

Pathway: glycerol degradation via glycerol kinase pathway (polyol metabolism) in Leptonema illini DSM 21528.
